# DNA damage response > homologous recombination repair (HR) > BRCC regulatory holo-complex > BRCA1-A deubiquitination complex > protease component BRCC36

Organism: Arabidopsis thaliana
Source: MapMan bin assignment (MapMan store resource 532)

Genes assigned to this bin (2):
- BRCC36A (Mov34/MPN/PAD-1 family protein)
- BRCC36B (Mov34/MPN/PAD-1 family protein)

Identifier: 14.3.1.2.1
Parent bin: DNA damage response > homologous recombination repair (HR) > BRCC regulatory holo-complex > BRCA1-A deubiquitination complex
